# Lysine degradation - Bacteroides hominis Tbg-22
KEGG pathway bhom00310
Organism: Bacteroides hominis Tbg-22
Derived from the reference map by orthology, which does not show that the pathway is active here.
Only part of this genome's gene assignments is listed here.
Class: Metabolism > Amino acid metabolism

[Reactions]
* Enzyme N6-(dihydrolipoyl)lysine => Enzyme N6-(lipoyl)lysine. Enzyme N6-(dihydrolipoyl)lysine + NAD+ <=> Enzyme N6-(lipoyl)lysine + NADH + H+ (R07618, EC 1.8.1.4). Catalysed by dihydrolipoyl dehydrogenase: lpdA (OXB14_003735), lpdA (OXB14_010260).
